AGORA2 Enterobacter asburiae LF7a: Reactions with no subsystem
Organism: Enterobacter asburiae LF7a
30 reactions and 15 genes.

1. ATP synthase (four protons for one ATP), periplasmatic (ATPS4pp)
   ADP [cytosol] + 4 H+ [periplasm] + phosphate [cytosol] → ATP [cytosol] + H2O [cytosol] + 3 H+ [cytosol]

2. cytochrome oxidase bd (ubiquinol-8: 2 protons), periplasmatic (CYTBDpp)
   2 H+ [cytosol] + 0.5 O2 [cytosol] + Ubiquinol-8 [cytosol] → H2O [cytosol] + 2 H+ [periplasm] + Ubiquinone-8 [cytosol]

3. formate dehydrogenase (quinone-8: 2 protons), periplasmatic (FDH2pp)
   Formate [cytosol] + 3 H+ [cytosol] + Ubiquinone-8 [cytosol] → CO2 [cytosol] + 2 H+ [periplasm] + Ubiquinol-8 [cytosol]

4. FMNH2-dependent monooxygenase (FDMO), EC 1.14.14.5
   Reduced FMN + Isethionic acid + O2 → FMN + glycolaldehyde + H2O + H+ + Sulfite  (cytosol)
   Genes: g.27062.CDS.1204

5. FMNH2-dependent monooxygenase (methanesulfonate) (FDMO2), EC 1.14.14.34, 1.14.14.5, 1.14.14.
   Reduced FMN + methanesulfonate + O2 → formaldehyde + FMN + H2O + H+ + Sulfite  (cytosol)
   Genes: g.27062.CDS.1204

6. FMNH2-dependent monooxygenase (ethanesulfonate) (FDMO3)
   ethanesulfonate + Reduced FMN + O2 → Acetaldehyde + FMN + H2O + H+ + Sulfite  (cytosol)
   Genes: g.27062.CDS.1204

7. FMNH2-dependent monooxygenase (butanesulfonate) (FDMO4), EC 1.14.14.5
   butanesulfonate + Reduced FMN + O2 → Butanal + FMN + H2O + H+ + Sulfite  (cytosol)
   Genes: g.27062.CDS.1204

8. FMN-dependent monooxygenase (hexanesulfonate) (FDMO5)
   Reduced FMN + hexanesulfonate + O2 → FMN + H2O + H+ + hexanal + Sulfite  (cytosol)
   Genes: g.27062.CDS.1204

9. FMNH2-dependent monooxygenase (sulfoacetate) (FDMO6)
   Reduced FMN + O2 + sulfoacetate → FMN + glyoxylate + H2O + H+ + Sulfite  (cytosol)
   Genes: g.27062.CDS.1204

10. Fe2 NAD oxidoreductase (FE2DH)
   2 Fe2+ + H+ + NAD+ ⇌ 2 Fe3+ + NADH  (cytosol)
   Genes: g.27062.CDS.1562

11. biomass379
   0.0030965 10-Formyltetrahydrofolate + 0.0030965 2-Demethylmenaquinone 8 + 0.0030965 5-Methyltetrahydrofolate + 0.0030965 acyl carrier protein + 0.025011 Peptidoglycan polymer (n subunits) + 0.0030965 Adenosylcobalamin + 0.42793 L-alanine + 0.0030965 S-Adenosyl-L-methionine + 0.2467 L-arginine + 0.20083 L-asparagine + 0.20083 L-aspartate + 40.1102 ATP + 0.0030965 calcium(2+) + 0.0030965 Chloride + 0.010648 cardiolipin (tetraoctadecanoyl, n-C18:0) + 0.010648 cardiolipin (14-methyl-hexadecanoyl, anteiso-C17) + 0.010648 cardiolipin (15-methyl-hexadecanoyl, iso-C17) + 0.0030965 CoA + 0.0030965 Co2+ + 0.025011 core oligosaccharide lipid A + 0.084104 CTP + 0.0030965 Cu2+ + 0.076146 L-cysteine + 0.014806 dATP + 0.017234 dCTP + 0.017234 dGTP + DNA replication + 0.02504 dTDP-L-rhamnose + 0.014806 dTTP + 0.0030965 FAD + 0.0030965 Fe2+ + 0.0030965 Fe3+ + 0.21909 L-glutamine + 0.21909 L-glutamate + 0.50987 Glycine + 0.0030965 Reduced glutathione + 0.13541 GTP + 35.5403 H2O + 0.079264 L-histidine + 0.2418 L-isoleucine + 0.0030965 potassium + 0.02504 KDO(2)-lipid IV(A) with laurate + 0.37539 L-leucine + 0.28544 L-lysine + 0.1278 L-methionine + 0.0030965 magnesium + 0.0030965 Mn2+ + 0.0030965 Menaquinone 8 + 0.0030965 NAD+ + 0.0030965 NADP+ + 0.010648 phosphatidylethanolamine (dioctadecanoyl, n-C18:0) + 0.010648 Phosphatidylethanolamine (14-methyl-hexadecanoyl, anteiso-C17) + 0.010648 Phosphatidylethanolamine (15-methyl-hexadecanoyl, iso-C17) + 0.010648 Phosphatidylglycerol (dioctadecanoyl, n-C18:0) + 0.010648 Phosphatidylglycerol (14-methyl-hexadecanoyl, anteiso-C17) + 0.010648 Phosphatidylglycerol (15-methyl-hexadecanoyl, iso-C17) + 0.15452 L-phenylalanine + 0.0030965 Protoheme + 0.18435 L-proline + Protein biosynthesis + 0.0030965 Putrescine + 0.0030965 Pyridoxal 5-phosphate + 0.0030965 Ubiquinone-8 + 0.0030965 Riboflavin + RNA transcription + 0.17946 L-serine + 0.0030965 Siroheme + 0.0030965 sulfate + 0.0030965 Spermidine + 0.0030965 5,6,7,8-Tetrahydrofolate + 0.0030965 Thiamine diphosphate + 0.21107 L-threonine + 0.047202 L-tryptophan + 0.12068 L-tyrosine + 0.025011 Undecaprenyl diphosphate + 0.090832 UTP + 0.35223 L-valine + 0.0030965 Zinc → 0.025011 Peptidoglycan polymer (n-1 subunits) + 40 ADP + 0.0030965 apoprotein + Produced biomass + 0.0030965 Cobinamide + 0.0030965 5,6-Dimethylbenzimidazole + 40 H+ + 39.9969 phosphate + 0.4846 Diphosphate  (cytosol)

12. flavin reductase (NAD) (FLVRx), EC 1.5.1.36, 1.5.1.41
   H+ + NADH + Riboflavin → NAD+ + Reduced riboflavin  (cytosol)
   Genes: g.27062.CDS.1895

13. frdo (FRDO), EC 1.18.1.2
   Reduced ferredoxin + NADP+ → Oxidized ferredoxin + H+ + NADPH  (cytosol)
   Genes: g.27062.CDS.4069

14. hydrogenase (ubiquinone-8: 2 protons), periplasmatic (HYD1pp)
   Hydrogen [cytosol] + 2 H+ [cytosol] + Ubiquinone-8 [cytosol] → 2 H+ [periplasm] + Ubiquinol-8 [cytosol]

15. NADH dehydrogenase (ubiquinone-8 ) (NADH5), EC 1.6.5.3
   H+ + NADH + Ubiquinone-8 → NAD+ + Ubiquinol-8  (cytosol)
   Genes: g.27062.CDS.2183 or g.27062.CDS.1549

16. NADH dehydrogenase (ubiquinone-8 & 3.5 protons), periplasmatic (NADH6pp)
   4.5 H+ [cytosol] + NADH [cytosol] + Ubiquinone-8 [cytosol] → 3.5 H+ [periplasm] + NAD+ [cytosol] + Ubiquinol-8 [cytosol]

17. Nitrate reductase (Ubiquinol-8), periplasmatic (NO3R1pp)
   2 H+ [cytosol] + Nitrate [cytosol] + Ubiquinol-8 [cytosol] → H2O [cytosol] + 2 H+ [periplasm] + Nitrite [cytosol] + Ubiquinone-8 [cytosol]

18. nitrite Reductase (NADH) (NTRIR2x), EC 1.7.1.15
   5 H+ + 3 NADH + Nitrite → 2 H2O + 3 NAD+ + Ammonium  (cytosol)
   Genes: 640513.3.2588_49.peg or 640513.3.4214_49.peg or 640513.3.4215_52.peg

19. Nitrite reductase (NADP) (NTRIR2y), EC 1.7.1.4
   5 H+ + 3 NADPH + Nitrite → 2 H2O + 3 NADP+ + Ammonium  (cytosol)
   Genes: 640513.3.2588_49.peg or 640513.3.4214_49.peg or 640513.3.4215_52.peg

20. Cytochrome oxidase, proton pump (Menaquinol), periplasmatic (CYOmqpp)
   4 H+ [cytosol] + Menaquinol 8 [cytosol] + 0.5 O2 [cytosol] → H2O [cytosol] + 4 H+ [periplasm] + Menaquinone 8 [cytosol]

21. NADH dehydrogenase (menaquinone-8 & 0 protons) (NADH10), EC 1.6.5.3
   H+ + Menaquinone 8 + NADH → Menaquinol 8 + NAD+  (cytosol)
   Genes: g.27062.CDS.1549 or g.27062.CDS.2183

22. cytochrome oxidase bd (menaquinol-8: 2 protons), periplasmatic (CYTBD2pp)
   2 H+ [cytosol] + Menaquinol 8 [cytosol] + 0.5 O2 [cytosol] → H2O [cytosol] + 2 H+ [periplasm] + Menaquinone 8 [cytosol]

23. Dimethyl sulfoxide reductase (Menaquinol 8) (DMSOR1), EC 1.8.5.3
   Dimethyl sulfoxide + Menaquinol 8 → Dimethyl sulfide + H2O + Menaquinone 8  (cytosol)
   Genes: (g.27062.CDS.1758 or g.27062.CDS.2805) and (g.27062.CDS.1588 or g.27062.CDS.2573) and (g.27062.CDS.1179 or g.27062.CDS.2487)

24. Dimethyl sulfoxide reductase (Menaquinol), periplasmatic (DMSORmqpp)
   Dimethyl sulfoxide [periplasm] + Menaquinol 8 [cytosol] → Dimethyl sulfide [periplasm] + H2O [periplasm] + Menaquinone 8 [cytosol]

25. Nitrate reductase (Menaquinol-8), periplasmatic (NO3R2pp)
   2 H+ [cytosol] + Menaquinol 8 [cytosol] + Nitrate [cytosol] → H2O [cytosol] + 2 H+ [periplasm] + Menaquinone 8 [cytosol] + Nitrite [cytosol]

26. Trimethylamine N-oxide reductase (menaquinol 8) (TMAOR1), EC 1.6.6.9
   H+ + Menaquinol 8 + Trimethylamine N-oxide → H2O + Menaquinone 8 + trimethylamine  (cytosol)
   Genes: (g.27062.CDS.2573 or g.27062.CDS.1588) and (g.27062.CDS.2805 or g.27062.CDS.1758) and (g.27062.CDS.2487 or g.27062.CDS.1179)

27. Dimethyl sulfoxide reductase (Demethylmenaquinol 8) (DMSOR2), EC 1.8.5.3
   2-Demethylmenaquinol 8 + Dimethyl sulfoxide → 2-Demethylmenaquinone 8 + Dimethyl sulfide + H2O  (cytosol)
   Genes: (g.27062.CDS.1588 or g.27062.CDS.2573) and (g.27062.CDS.2805 or g.27062.CDS.1758) and (g.27062.CDS.2487 or g.27062.CDS.1179)

28. NADH dehydrogenase (demethylmenaquinone-8 & 0 protons) (NADH9), EC 1.6.5.3
   2-Demethylmenaquinone 8 + H+ + NADH → 2-Demethylmenaquinol 8 + NAD+  (cytosol)
   Genes: g.27062.CDS.1549 or g.27062.CDS.2183

29. Dimethyl sulfoxide reductase (2-demethylmenaquinone), periplasmatic (DMSORdmqpp)
   2-Demethylmenaquinol 8 [cytosol] + Dimethyl sulfoxide [periplasm] → 2-Demethylmenaquinone 8 [cytosol] + Dimethyl sulfide [periplasm] + H2O [periplasm]

30. Trimethylamine N-oxide reductase (demethylmenaquinol 8) (TMAOR2), EC 1.6.6.9
   2-Demethylmenaquinol 8 + H+ + Trimethylamine N-oxide → 2-Demethylmenaquinone 8 + H2O + trimethylamine  (cytosol)
   Genes: (g.27062.CDS.1179 or g.27062.CDS.2487) and (g.27062.CDS.2573 or g.27062.CDS.1588) and (g.27062.CDS.1758 or g.27062.CDS.2805)